One subsystem of EMBL GEMs Streptomyces venezuelae ATCC 15439, a genome-scale metabolic model of Streptomyces venezuelae ATCC 15439: 13 reactions and 22 genes.
The model file names no subsystems; reactions are grouped by the subsystem or pathway that their identifiers have in BiGG, VMH, KEGG or MetaCyc, so a group may be only a fragment of its pathway.

1. Aspartate kinase, EC 2.7.2.4
   L-Aspartate + ATP <-> 4-Phospho-L-aspartate + ADP  (cytosol)
   Genes: WP_024760130.1

2. Aspartate-semialdehyde dehydrogenase, EC 1.2.1.11
   L-Aspartate 4-semialdehyde + NADP+ + Phosphate <-> 4-Phospho-L-aspartate + H+ + NADPH  (cytosol)
   Genes: WP_055642669.1 or WP_055643438.1

3. L-allo-threonine dehydrogenase, EC 1.1.1.381
   L-Allo-threonine + NADP+ <-> L-2-Amino-3-oxobutanoate + H+ + NADPH  (cytosol)
   Genes: WP_055640375.1 or WP_057950471.1

4. Homoserine dehydrogenase (NADPH), EC 1.1.1.3
   L-Homoserine + NADP+ <-> L-Aspartate 4-semialdehyde + H+ + NADPH  (cytosol)
   Genes: WP_055646020.1

5. Dihydrodipicolinate synthase
   L-Aspartate 4-semialdehyde + Pyruvate -> 2,3-Dihydrodipicolinate + H+ + 2 H2O  (cytosol)
   Genes: WP_055640326.1 or WP_055640905.1 or WP_055641031.1 or WP_055645657.1

6. Dihydrodipicolinate reductase (NADPH), EC 1.3.1.26
   2,3-Dihydrodipicolinate + H+ + NADPH -> NADP+ + 2,3,4,5-Tetrahydrodipicolinate  (cytosol)
   Genes: WP_055641036.1

7. Tetrahydrodipicolinate succinylase, EC 2.3.1.117
   H2O + Succinyl-CoA + 2,3,4,5-Tetrahydrodipicolinate -> CoA + N-Succinyl-2-L-amino-6-oxoheptanedioate  (cytosol)
   Genes: WP_055644200.1

8. Succinyldiaminopimelate transaminase, EC 2.6.1.17
   2-Oxoglutarate + N-Succinyl-LL-2,6-diaminoheptanedioate <-> L-Glutamate + N-Succinyl-2-L-amino-6-oxoheptanedioate  (cytosol)
   Genes: WP_055641486.1 or WP_055642630.1

9. Homoserine kinase, EC 2.7.1.39
   ATP + L-Homoserine -> ADP + H+ + O-Phospho-L-homoserine  (cytosol)
   Genes: WP_055641325.1

10. Threonine synthase, EC 4.2.3.1
   H2O + O-Phospho-L-homoserine -> Phosphate + L-Threonine  (cytosol)
   Genes: WP_055641326.1 or WP_055645179.1 or WP_079037476.1

11. Succinyl-diaminopimelate desuccinylase, EC 3.5.1.18
   H2O + N-Succinyl-LL-2,6-diaminoheptanedioate -> LL-2,6-Diaminoheptanedioate + Succinate  (cytosol)
   Genes: WP_055641483.1

12. Diaminopimelate epimerase, EC 5.1.1.7
   LL-2,6-Diaminoheptanedioate <-> Meso-2,6-Diaminoheptanedioate  (cytosol)
   Genes: WP_055640982.1

13. Diaminopimelate decarboxylase, EC 4.1.1.20
   Meso-2,6-Diaminoheptanedioate + H+ -> CO2 + L-Lysine  (cytosol)
   Genes: WP_055641327.1 or WP_055643107.1

Genes: WP_055642669.1, WP_055643438.1, WP_024760130.1, WP_055640375.1, WP_057950471.1, WP_055641327.1, WP_055643107.1, WP_055640982.1, WP_055641036.1, WP_055640326.1, WP_055640905.1, WP_055641031.1, WP_055645657.1, WP_055646020.1, WP_055641325.1, WP_055641483.1, WP_055641486.1, WP_055642630.1, WP_055644200.1, WP_055641326.1, WP_055645179.1, WP_079037476.1

Subsystem: Threonine and Lysine Metabolism